One subsystem of EMBL GEMs Roseivivax jejudonensis CECT 8625, a genome-scale metabolic model of Roseivivax jejudonensis CECT 8625: 3 reactions and 2 genes.
The model file names no subsystems; reactions are grouped by the subsystem or pathway that their identifiers have in BiGG, VMH, KEGG or MetaCyc, so a group may be only a fragment of its pathway.

1. Acetoin dehydrogenase, EC 1.1.1.303
   NAD+ + R Acetoin → H+ + NADH + Diacetyl  (cytosol)
   Genes: WP_085791294.1

2. Acetoin dehydrogenase
   NADP+ + R Acetoin → H+ + NADPH + Diacetyl  (cytosol)
   Genes: WP_085791294.1

3. HCO3 equilibration reaction, EC 4.2.1.1
   CO2 + H2O ⇌ H+ + Bicarbonate  (cytosol)
   Genes: WP_085790592.1 (can also be spontaneous)

Subsystem: Butanoate metabolism